Organism: Pomacea canaliculata. Proteins placed by automatic annotation (unreviewed entries).

Sub-pathway: AMP from adenosine
Step 1 of 1: adenosine kinase (EC 2.7.1.20). Genes: C0Q70_20750 (A0A2T7NGF1), C0Q70_01136 (A0A2T7PYM6)
  adenosine + ATP = AMP + ADP + H(+) [RHEA:20824]

Pathway: AMP biosynthesis via salvage pathway (purine metabolism) in Pomacea canaliculata.
